NAD metabolism in Oceanobacillus caeni HM6
Subsystem of AGORA2 Oceanobacillus caeni HM6, a genome-scale metabolic model of Oceanobacillus caeni HM6, version 2.01. It holds 8 reactions and 7 genes.
Reactions are grouped by the subsystem they have in other AGORA2 strains.

1. NAD Kinase, EC 2.7.1.23
   ATP + NAD+ → ADP + H+ + NADP+  (cytoplasm)
   Genes: AFL42_RS10405 or AFL42_RS04935

2. NAD kinase (dTTP), EC 2.7.1.23
   dTTP + NAD+ → dTDP + H+ + NADP+  (cytoplasm)
   Genes: AFL42_RS10405 or AFL42_RS04935

3. Purine-Nucleoside Phosphorylase, EC 2.4.2.-, 2.4.2.1
   phosphate + N-Ribosylnicotinamide ⇌ H+ + Nicotinamide + alpha-D-Ribose 1-phosphate  (cytoplasm)
   Genes: AFL42_RS03550 or AFL42_RS00825

4. nucleotide phosphatase, EC 2.4.2.1
   H+ + Nicotinate + alpha-D-Ribose 1-phosphate ⇌ Nicotinate D-ribonucleoside + phosphate  (cytoplasm)
   Genes: AFL42_RS00825 or AFL42_RS03550

5. NAD synthase (nh3), EC 6.3.1.5, 6.3.5.1
   ATP + Deamino-NAD+ + Ammonium → AMP + H+ + NAD+ + Diphosphate  (cytoplasm)
   Genes: AFL42_RS04255

6. NAPRTase, EC 2.4.2.11
   H+ + Nicotinate + 5-Phospho-alpha-D-ribose 1-diphosphate → Nicotinate D-ribonucleotide + Diphosphate  (cytoplasm)
   Genes: AFL42_RS05080

7. Nicotinate-Nucleotide Adenylyltransferase, EC 2.7.7.1, 2.7.7.18
   ATP + H+ + Nicotinate D-ribonucleotide → Deamino-NAD+ + Diphosphate  (cytoplasm)
   Genes: AFL42_RS16030

8. Nicotinate-nucleotide dimethylbenzimidazole phosphoribosyltransferase, EC 2.4.2.21
   5,6-Dimethylbenzimidazole + Nicotinate D-ribonucleotide → N1-(5-Phospho-alpha-D-ribosyl)-5,6-dimethylbenzimidazole + H+ + Nicotinate  (cytoplasm)

Genes: AFL42_RS10405, AFL42_RS04935, AFL42_RS04255, AFL42_RS05080, AFL42_RS16030, AFL42_RS00825, AFL42_RS03550